Interleukin-35 Signalling

Organism: Gallus gallus
Source: Reactome R-GGA-8984722; GO: interleukin-35-mediated signaling pathway (GO:0070757)

Inferred computationally, by protein orthology, from the curated human pathway; names of forms and residue numbers follow that pathway's proteins.

PMID: 26279360

Parent pathway: Interleukin-12 family signaling

Steps, following the curated links (steps without a link are placed after those that make their inputs):

Reaction 1: JAK2 and JAK1 activation after IL-35:IL35R interaction
Inputs: 2 ATP [cytosol] + IL35:IL6ST:JAK1:IL12RB2:JAK2 [plasma membrane]
Outputs: 2 ADP [cytosol] + IL35:IL6ST:p-JAK1:IL12RB2:p-JAK2 [plasma membrane]
Enzyme or catalyst: IL35:IL6ST:JAK1:IL12RB2:JAK2 [plasma membrane], transmembrane receptor protein tyrosine kinase activity (EC 2.7.10.1)
Where:
  IL35:IL6ST:JAK1:IL12RB2:JAK2 = complex of IL35, IL6ST:JAK1, JAK2, (TYK2), IL12RB2:JAK2
  IL35 = complex of IL12A, Ghost homologue of EBI3
  IL6ST:JAK1, JAK2, (TYK2) = complex of JAK1, JAK2, (TYK2), IL6ST
  JAK1, JAK2, (TYK2) = any of JAK1, JAK2, TYK2
  IL12RB2:JAK2 = complex of JAK2, IL12RB2
  IL35:IL6ST:p-JAK1:IL12RB2:p-JAK2 = complex of IL35, IL6ST:p-JAK1, IL12RB2:p-JAK2
  IL6ST:p-JAK1 = complex of IL6ST, p-JAK1
  p-JAK1: with phosphorylated residue
  IL12RB2:p-JAK2 = complex of p-JAK2, IL12RB2
  p-JAK2: with phosphorylated residue
PMID: 22814351, 22306691
Followed by: step 2

Reaction 2: STAT1 and STAT4 associate with IL12RB2:IL6ST receptor
Inputs: IL35:IL6ST:p-JAK1:IL12RB2:p-JAK2 [plasma membrane] + STAT1 [cytosol] + STAT4 [cytosol]
Outputs: IL35:IL6ST:p-JAK1:IL12RB2:p-JAK2:STAT1:STAT4 [plasma membrane]
Where:
  IL35:IL6ST:p-JAK1:IL12RB2:p-JAK2:STAT1:STAT4 = complex of STAT4, STAT1:IL12A:EBI3:IL6ST:p-JAK1:IL12RB2:p-JAK2
  STAT1:IL12A:EBI3:IL6ST:p-JAK1:IL12RB2:p-JAK2 = complex of IL35:IL6ST:p-JAK1:IL12RB2:p-JAK2, STAT1
PMID: 22306691
Followed by: step 3

Reaction 3: JAK1/JAK2 bound to IL12RB2:IL6ST receptor phosphorylates STAT1 and STAT4
Inputs: 2 ATP [cytosol] + IL35:IL6ST:p-JAK1:IL12RB2:p-JAK2:STAT1:STAT4 [plasma membrane]
Outputs: 2 ADP [cytosol] + IL35:IL6ST:p-JAK1:IL12RB2:p-JAK2:p-STAT1:p-STAT4 [plasma membrane]
Enzyme or catalyst: IL35:IL6ST:p-JAK1:IL12RB2:p-JAK2:STAT1:STAT4 [plasma membrane], transmembrane receptor protein tyrosine kinase activity (EC 2.7.10.1)
Where:
  IL35:IL6ST:p-JAK1:IL12RB2:p-JAK2:p-STAT1:p-STAT4 = complex of IL35:IL6ST:p-JAK1:IL12RB2:p-JAK2, p-STAT1, p-STAT4
  p-STAT1: with phosphorylated residue
  p-STAT4: with phosphorylated residue
PMID: 24058793
Followed by: step 4

Reaction 4: p-STAT1 and p-STAT4 dissociate from IL12RB2:IL6ST receptor
Inputs: IL35:IL6ST:p-JAK1:IL12RB2:p-JAK2:p-STAT1:p-STAT4 [plasma membrane]
Outputs: IL35:IL6ST:p-JAK1:IL12RB2:p-JAK2 [plasma membrane] + p-STAT1:p-STAT4 [cytosol]
Where:
  p-STAT1:p-STAT4 = complex of p-STAT1, p-STAT4
PMID: 22306691
Followed by: step 5

Reaction 5: p-STAT1:p-STAT4 translocates to the nucleus
Inputs: p-STAT1:p-STAT4 [cytosol]
Outputs: p-Y693-STAT4:p-Y701-STAT1 [nucleoplasm]
Where:
  p-Y693-STAT4:p-Y701-STAT1 = complex of phospho-STAT1(1-750) {O4'-phospho-L-tyrosine at 701}, phospho-STAT4
  phospho-STAT4: with O4'-phospho-L-tyrosine at 693
PMID: 22814351, 22306691

Reaction 6: JAK1/JAK2/TYK2 bound to IL6ST:IL6ST are phosphorylated
Inputs: 2 ATP [cytosol] + IL-35:(IL6ST:JAK1:JAK2) dimer [plasma membrane]
Outputs: 2 ADP [cytosol] + IL35:(IL6ST:p-JAK1:p-JAK2:p-TYK2) dimer [plasma membrane]
Where:
  IL-35:(IL6ST:JAK1:JAK2) dimer = complex of IL35, 2 IL6ST:JAK1, JAK2, (TYK2)
  IL35:(IL6ST:p-JAK1:p-JAK2:p-TYK2) dimer = complex of IL35, 2 IL6ST:p-JAK1:p-JAK2:p-TYK2
  IL6ST:p-JAK1:p-JAK2:p-TYK2 = complex of IL6ST, p-JAK1,p-JAK2,p-TYK2
  p-JAK1,p-JAK2,p-TYK2 = any of p-JAK1, p-JAK2, p-TYK2
  p-TYK2: with phosphorylated residue
PMID: 22306691
Followed by: step 7

Reaction 7: STAT1 associates with IL6ST:IL6ST
Inputs: IL-35:(IL6ST:p-JAK1:p-JAK2) dimer [plasma membrane] + STAT1 [cytosol]
Outputs: IL-35:(IL6ST:p-JAK1:p-JAK2) dimer: STAT1 [plasma membrane]
Where:
  IL-35:(IL6ST:p-JAK1:p-JAK2) dimer = complex of IL35, 2 p-JAK2, 2 IL6ST, 2 p-JAK1
  IL-35:(IL6ST:p-JAK1:p-JAK2) dimer: STAT1 = complex of IL-35:(IL6ST:p-JAK1:p-JAK2) dimer, STAT1
PMID: 22306691
Followed by: step 8

Reaction 8: JAK1/JAK2/TYK2 bound to IL6ST:IL6ST phosphorylate STAT1
Inputs: IL-35:(IL6ST:p-JAK1:p-JAK2) dimer: STAT1 [plasma membrane] + ATP [cytosol]
Outputs: ADP [cytosol] + IL-35:(IL6ST:p-JAK1:p-JAK2) dimer:p-STAT1 [plasma membrane]
Where:
  IL-35:(IL6ST:p-JAK1:p-JAK2) dimer:p-STAT1 = complex of IL-35:(IL6ST:p-JAK1:p-JAK2) dimer, p-STAT1
PMID: 22306691, 22520844
Followed by: step 9

Reaction 9: p-STAT1 dissociates from IL6ST:IL6ST
Inputs: IL-35:(IL6ST:p-JAK1:p-JAK2) dimer:p-STAT1 [plasma membrane]
Outputs: IL-35:(IL6ST:p-JAK1:p-JAK2) dimer [plasma membrane] + p-STAT1 [cytosol]
PMID: 22306691

Reaction 10: JAK2 in IL12RB2:IL12RB2 receptor is phosphorylated
Inputs: IL35:(IL12RB2:JAK2 dimer) [plasma membrane] + 2 ATP [cytosol]
Outputs: IL35:(IL12RB2:p-JAK2) dimer [plasma membrane] + 2 ADP [cytosol]
Where:
  IL35:(IL12RB2:JAK2 dimer) = complex of IL35, 2 IL12RB2:JAK2
  IL35:(IL12RB2:p-JAK2) dimer = complex of 2 IL35, 2 p-JAK2, IL12RB2
PMID: 22306691, 22520844
Followed by: step 11

Reaction 11: STAT4 binds IL12RB2:IL12RB2
Inputs: IL35:(IL12RB2:p-JAK2) dimer [plasma membrane] + STAT4 [cytosol]
Outputs: IL35:(IL12RB2:p-JAK2) dimer:STAT4 [plasma membrane]
Where:
  IL35:(IL12RB2:p-JAK2) dimer:STAT4 = complex of IL35:(IL12RB2:p-JAK2) dimer, STAT4
PMID: 22306691
Followed by: step 12

Reaction 12: JAK2 bound to IL12RB2:IL12RB2 phosphorylate STAT4
Inputs: IL35:(IL12RB2:p-JAK2) dimer:STAT4 [plasma membrane] + ATP [cytosol]
Outputs: IL35:(IL12RB2:p-JAK2) dimer:p-STAT4 [plasma membrane] + ADP [cytosol]
Enzyme or catalyst: IL35:(IL12RB2:p-JAK2) dimer:STAT4 [plasma membrane], protein tyrosine kinase activity (active unit: p-JAK2) (EC 2.7.10.2)
Where:
  IL35:(IL12RB2:p-JAK2) dimer:p-STAT4 = complex of IL35:(IL12RB2:p-JAK2) dimer, p-STAT4
PMID: 16324152, 22306691, 22520844
Followed by: step 13

Reaction 13: p-STAT4 dissociates from IL12RB2:IL12RB2 receptor
Inputs: IL35:(IL12RB2:p-JAK2) dimer:p-STAT4 [plasma membrane]
Outputs: IL35:(IL12RB2:p-JAK2) dimer [plasma membrane] + p-STAT4 [cytosol]
PMID: 22306691

Reaction 14: JAK1,JAK2 bound to IL27RA:IL12RB2 receptor phosphorylate STAT1,STAT3
Inputs: 2 ATP [cytosol] + IL35:IL27RA:p-JAK1:IL12RB2:p-JAK2:STAT1:STAT3 [plasma membrane]
Outputs: 2 ADP [cytosol] + IL-35:IL27RA:p-JAK1:IL12RB2:p-JAK2:p-STAT1:p-STAT3 [plasma membrane]
Where:
  IL35:IL27RA:p-JAK1:IL12RB2:p-JAK2:STAT1:STAT3 = complex of STAT3, STAT1, IL12A:EBI3:IL12RB2:p-JAK1:IL27RA:p-JAK2
  IL12A:EBI3:IL12RB2:p-JAK1:IL27RA:p-JAK2 = complex of IL35, p-JAK2, p-JAK1, Ghost homologue of IL27RA, IL12RB2
  IL-35:IL27RA:p-JAK1:IL12RB2:p-JAK2:p-STAT1:p-STAT3 = complex of IL12A:EBI3:IL12RB2:p-JAK1:IL27RA:p-JAK2, p-STAT1, p-STAT3
  p-STAT3: with phosphorylated residue
PMID: 24572363, 24743305, 22520844

Participating genes (9): IL12A, IL12RB2, IL6ST, JAK1, JAK2, STAT1, STAT3, STAT4, TYK2